Malonyl-CoA biosynthesis in Plasmodium yoelii 17X

Class: Lipid metabolism. Proteins placed by automatic annotation (unreviewed entries).

Sub-pathway: malonyl-CoA from acetyl-CoA
Step 1 of 1: biotin carboxylase (EC 6.3.4.14); acetyl-CoA carboxylase (EC 6.4.1.2). Genes: YYC_00609 (V7PWK5)
  N(6)-biotinyl-L-lysyl-[protein] + hydrogencarbonate + ATP = N(6)-carboxybiotinyl-L-lysyl-[protein] + ADP + phosphate + H(+) [RHEA:13501]
  hydrogencarbonate + acetyl-CoA + ATP = malonyl-CoA + ADP + phosphate + H(+) [RHEA:11308]
